Clade-specific metabolism
Ceratophyllum demersum, MapMan bin assignment (PLAZA 5.0)

Identifier: 30
Child terms with annotated genes: Clade-specific metabolism > Brassicaceae (14)

Clade-specific metabolism > Brassicaceae (14):
CDE02G0184, CDE02G0246, CDE02G0668, CDE02G2027, CDE02G4565, CDE04G0547, CDE04G1130, CDE04G3244, CDE05G0929, CDE05G1747, CDE07G0890, CDE09G0390, CDE11G0227, CDE11G0751
